RNA processing > RNA modification > mRNA polyadenylation > Cleavage Stimulatory Factor (CstF) complex
Zea mays, MapMan bin assignment (MapMan store resource 537)

Identifier: 16.2.2.3
Parent bin: RNA processing > RNA modification > mRNA polyadenylation
Child terms with annotated genes: RNA processing > RNA modification > mRNA polyadenylation > Cleavage Stimulatory Factor (CstF) complex > component CstF77/Rna14 (1); RNA processing > RNA modification > mRNA polyadenylation > Cleavage Stimulatory Factor (CstF) complex > component CstF64/Rna15 (2); RNA processing > RNA modification > mRNA polyadenylation > Cleavage Stimulatory Factor (CstF) complex > component CstF50 (1); RNA processing > RNA modification > mRNA polyadenylation > Cleavage Stimulatory Factor (CstF) complex > component ESP1 (1)

RNA processing > RNA modification > mRNA polyadenylation > Cleavage Stimulatory Factor (CstF) complex > component CstF77/Rna14 (1):
LOC100278777

RNA processing > RNA modification > mRNA polyadenylation > Cleavage Stimulatory Factor (CstF) complex > component CstF64/Rna15 (2):
- LOC100272317 (cleavage stimulating factor 64-like)
- LOC100304208 (Cleavage stimulating factor 64)

RNA processing > RNA modification > mRNA polyadenylation > Cleavage Stimulatory Factor (CstF) complex > component CstF50 (1):
- LOC100192488 (uncharacterized LOC100192488)

RNA processing > RNA modification > mRNA polyadenylation > Cleavage Stimulatory Factor (CstF) complex > component ESP1 (1):
- LOC103630598 (pollen-specific leucine-rich repeat extensin-like protein 3)
